Pathway: Biosynthesis of 12-, 14- and 16-membered macrolides - Actinomycetospora sp. NBC_00405
KEGG pathway acty00522
Organism: Actinomycetospora sp. NBC_00405 (Prokaryotes > Bacteria > Actinomycetota > Actinomycetospora)
Genes are placed on KEGG's reference pathway by orthology. The organism may not use every step.
Class: Metabolism > Metabolism of terpenoids and polyketides

## Reactions
- Erythromycin D => Erythromycin C. Erythromycin D + NADPH + H+ + Oxygen <=> Erythromycin C + NADP+ + H2O (R05522, EC 1.14.13.154). Catalysed by erythromycin 12 hydroxylase: OG774_01145.
- Erythromycin B => Erythromycin. Erythromycin B + NADPH + H+ + Oxygen <=> Erythromycin + NADP+ + H2O (R05521, EC 1.14.13.154). Catalysed by erythromycin 12 hydroxylase: OG774_01145.
